L-valine biosynthesis in Mycobacterium lacus

Class: Amino-acid biosynthesis. Proteins placed by automatic annotation (unreviewed entries).

Sub-pathway: L-valine from pyruvate
Step 1 of 4: acetolactate synthase (EC 2.2.1.6). Genes: ilvX (MLAC_00300, A0A1X1XST2), ilvB2 (MLAC_00630, A0A1X1XW73), ilvG (MLAC_17650, A0A1X1YGG8), MLAC_34180 (A0A1X1YN71), ilvB1 (MLAC_29330, A0A1X1YQP4), ilvH (MLAC_29320, A0A1X1YQQ3), MLAC_35680 (A0A1X1YRD6)
  2 pyruvate + H(+) = (2S)-2-acetolactate + CO2 [RHEA:25249]
Step 2 of 4: ketol-acid reductoisomerase (NADP(+)) (EC 1.1.1.86); ketol-acid reductoisomerase [NAD(P)(+)] (EC 1.1.1.383). Genes: ilvC (MLAC_29310, A0A1X1YQL0)
  (2R)-2,3-dihydroxy-3-methylbutanoate + NADP(+) = (2S)-2-acetolactate + NADPH + H(+) [RHEA:22068]
  (2R,3R)-2,3-dihydroxy-3-methylpentanoate + NADP(+) = (S)-2-ethyl-2-hydroxy-3-oxobutanoate + NADPH + H(+) [RHEA:13493]
Step 3 of 4: dihydroxy-acid dehydratase (EC 4.2.1.9). Genes: ilvD (MLAC_40230, A0A1X1XN18)
  (2R)-2,3-dihydroxy-3-methylbutanoate = 3-methyl-2-oxobutanoate + H2O [RHEA:24809]
  (2R,3R)-2,3-dihydroxy-3-methylpentanoate = (S)-3-methyl-2-oxopentanoate + H2O [RHEA:27694]
Step 4 of 4: branched-chain-amino-acid transaminase (EC 2.6.1.42). Genes: ilvE (MLAC_22190, A0A1X1XYG8)
  L-isoleucine + 2-oxoglutarate = (S)-3-methyl-2-oxopentanoate + L-glutamate [RHEA:24801]
  L-leucine + 2-oxoglutarate = 4-methyl-2-oxopentanoate + L-glutamate [RHEA:18321]
  L-valine + 2-oxoglutarate = 3-methyl-2-oxobutanoate + L-glutamate [RHEA:24813]
